# Glycerolipid metabolism - Sphingomonas xanthus
KEGG pathway sxa00561
Organism: Sphingomonas xanthus (Prokaryotes > Bacteria > Alphaproteobacteria > Sphingomonas)
Genes are placed on KEGG's reference pathway by orthology. The organism may not use every step.
Class: Metabolism > Lipid metabolism

Reactions:
* 1-Acyl-sn-glycerol 3-phosphate => Phosphatidate. Phosphatidate + CoA <=> 1-Acyl-sn-glycerol 3-phosphate + Acyl-CoA (R02241, EC 2.3.1.51). Catalysed by 1-acyl-sn-glycerol-3-phosphate acyltransferase: FMM02_06110.
* Acyl phosphate + sn-Glycerol 3-phosphate => 1-Acyl-sn-glycerol 3-phosphate. Acyl phosphate + sn-Glycerol 3-phosphate <=> 1-Acyl-sn-glycerol 3-phosphate + Orthophosphate (R12241, EC 2.3.1.275). Catalysed by acyl phosphate:glycerol-3-phosphate acyltransferase: plsY (FMM02_09700).
* Glycerol <=> D-Glyceraldehyde. Glycerol + NADP+ <=> D-Glyceraldehyde + NADPH + H+ (R01041, EC 1.1.1.2). Catalysed by alcohol dehydrogenase (NADP+): FMM02_07855.
* Acyl-[acyl-carrier protein] => Acyl phosphate. Acyl-[acyl-carrier protein] + Orthophosphate <=> Acyl phosphate + Acyl-carrier protein (R12240, EC 2.3.1.274). Catalysed by phosphate acyltransferase: plsX (FMM02_04750).
